Purine salvage in Phenylobacterium zucineum HLK1

Genome GCF_000017265.1 (Alphaproteobacteria); 1 of 5 orthologous groups present.

- HptA, Hypoxanthine-guanine phosphoribosyltransferase (COG0634; EC 2.4.2.8): PHZ_RS03410 (WP_012521194.1, 175 aa)
Not found in this genome: DeoD (COG0813), XapA (COG0005), Apt (COG0503), Hpt1 (COG2236)
